Murein Recycling in Corynebacterium marinum DSM 44953
Subsystem of EMBL GEMs Corynebacterium marinum DSM 44953, a genome-scale metabolic model of Corynebacterium marinum DSM 44953. It holds 9 reactions and 2 genes.
The model file names no subsystems; reactions are grouped by the subsystem or pathway that their identifiers have in BiGG, VMH, KEGG or MetaCyc, so a group may be only a fragment of its pathway.

1. Murein D,D-endopeptidase (murein5px4p) (periplasm)
   H2O + Two disacharide linked murein units, pentapeptide crosslinked tetrapeptide (A2pm->D-ala) (middle of chain) -> Two linked disacharide pentapeptide and tetrapeptide murein units (uncrosslinked, middle of chain)  (periplasm)
   Genes: WP_042622136.1

2. Murein D,D-endopeptidase (murein4px4px4p) (periplasm)
   H2O + Three disacharide linked murein units (tetrapeptide crosslinked tetrapeptide (A2pm->D-ala) & tetrapeptide corsslinked tetrapeptide (A2pm->D-ala)) (middle of chain) -> Three disacharide linked murein units (tetrapeptide crosslinked tetrapeptide (A2pm->D-ala), one uncrosslinked tetrapaptide) (middle of chain)  (periplasm)
   Genes: WP_042622136.1

3. Murein lytic transglycosylase (murein4px4p4p) (periplasm)
   Three disacharide linked murein units (tetrapeptide crosslinked tetrapeptide (A2pm->D-ala), one uncrosslinked tetrapaptide) (middle of chain) -> N-Acetyl-D-glucosamine(anhydrous)N-Acetylmuramyl-tetrapeptide + Two disacharide linked murein units, tetrapeptide corsslinked tetrapeptide (A2pm->D-ala) (middle of chain)  (periplasm)

4. N-Acetyl-D-glucosamine(anhydrous)N-Acetylmuramyl-tetrapeptide amidase (periplasm)
   N-Acetyl-D-glucosamine(anhydrous)N-Acetylmuramyl-tetrapeptide + H2O -> L-alanine-D-glutamate-meso-2,6-diaminoheptanedioate-D-alanine + N-Acetyl-D-glucosamine(anhydrous)N-Acetylmuramic acid  (periplasm)

5. Murein D,D-endopeptidase (murein4px4p) (periplasm)
   H2O + Two disacharide linked murein units, tetrapeptide corsslinked tetrapeptide (A2pm->D-ala) (middle of chain) -> Two linked disacharide tetrapeptide murein units (uncrosslinked, middle of chain)  (periplasm)
   Genes: WP_042622136.1

6. Murein lytic transglycosylase (murein4p4p) (periplasm)
   Two linked disacharide tetrapeptide murein units (uncrosslinked, middle of chain) -> 2 N-Acetyl-D-glucosamine(anhydrous)N-Acetylmuramyl-tetrapeptide  (periplasm)

7. Murein L,D-endopeptidase (murein5px3p) (periplasm)
   H2O + Two disacharide linked murein units, pentapeptide corsslinked tripeptide (A2pm->A2pm) (middle of chain) -> Two linked disacharide pentapeptide and tripeptide murein units (uncrosslinked, middle of chain)  (periplasm)
   Genes: WP_084603044.1

8. Murein lytic transglycosylase (murein4p3p) (periplasm)
   Two linked disacharide tetrapeptide and tripeptide murein units (uncrosslinked, middle of chain) -> N-Acetyl-D-glucosamine(anhydrous)N-Acetylmuramyl-tripeptide + N-Acetyl-D-glucosamine(anhydrous)N-Acetylmuramyl-tetrapeptide  (periplasm)

9. N-Acetyl-D-glucosamine(anhydrous)N-Acetylmuramyl-tripeptide amidase (periplasm)
   N-Acetyl-D-glucosamine(anhydrous)N-Acetylmuramyl-tripeptide + H2O -> L-alanine-D-glutamate-meso-2,6-diaminoheptanedioate + N-Acetyl-D-glucosamine(anhydrous)N-Acetylmuramic acid  (periplasm)